Aromatic amino acid biosynthesis in Salidesulfovibrio onnuriiensis IOR2

Genome GCF_008001235.1 (Thermodesulfobacteriota); 15 of 23 orthologous groups present.

- AroQ, 3-dehydroquinate dehydratase (COG0757; EC 4.2.1.10): FGL65_RS12215 (WP_147821463.1, 154 aa)
  3-dehydroquinate = 3-dehydroshikimate + H2O
- AroE, Shikimate 5-dehydrogenase (COG0169; EC 1.1.1.25): FGL65_RS01310 (WP_147819138.1, 267 aa)
  shikimate + NADP(+) = 3-dehydroshikimate + NADPH + H(+)
- AroK, Shikimate kinase (COG0703; EC 2.7.1.71): FGL65_RS05755 (WP_147820098.1, 178 aa), FGL65_RS10360 (WP_147821132.1, 173 aa), FGL65_RS14450 (WP_147821981.1, 179 aa)
  shikimate + ATP = 3-phosphoshikimate + ADP + H(+)
- AroA, 5-enolpyruvylshikimate-3-phosphate synthase (COG0128; EC 2.5.1.19): FGL65_RS05425 (WP_250645579.1, 510 aa), FGL65_RS17585 (WP_147822544.1, 453 aa)
  3-phosphoshikimate + phosphoenolpyruvate = 5-O-(1-carboxyvinyl)-3-phosphoshikimate + phosphate
- AroC, Chorismate synthase (COG0082; EC 4.2.3.5): FGL65_RS10380 (WP_147821136.1, 353 aa)
  5-O-(1-carboxyvinyl)-3-phosphoshikimate = chorismate + phosphate
- PheA, Chorismate mutase (COG1605; EC 5.4.99.5): FGL65_RS17580 (WP_147822543.1, 365 aa)
  chorismate = prephenate
- PheA2, Prephenate dehydratase (COG0077; EC 4.2.1.51): FGL65_RS17580 (WP_147822543.1, 365 aa)
  prephenate + H(+) = 3-phenylpyruvate + CO2 + H2O
- TyrA, Prephenate dehydrogenase (COG0287; EC 1.3.1.12): FGL65_RS17590 (WP_147822545.1, 262 aa)
  prephenate + NAD(+) = 3-(4-hydroxyphenyl)pyruvate + CO2 + NADH
- TrpE, Anthranilate/para-aminobenzoate synthases component I (COG0147): FGL65_RS02585 (WP_147819511.1, 423 aa), FGL65_RS17595 (WP_147822546.1, 479 aa)
- PabA, Anthranilate/para-aminobenzoate synthase component II (glutamine amidotransferase) (COG0512): FGL65_RS02590 (WP_147819512.1, 179 aa), FGL65_RS17600 (WP_147822547.1, 190 aa)
- TrpD, Anthranilate phosphoribosyltransferase glycosyltransferase domain (COG0547; EC 2.4.2.18): FGL65_RS17605 (WP_147822548.1, 337 aa)
  N-(5-phospho-beta-D-ribosyl)anthranilate + diphosphate = 5-phospho-alpha-D-ribose 1-diphosphate + anthranilate
- TrpF, Phosphoribosylanthranilate isomerase (COG0135; EC 5.3.1.24): FGL65_RS17615 (WP_187170448.1, 207 aa)
  N-(5-phospho-beta-D-ribosyl)anthranilate = 1-(2-carboxyphenylamino)-1-deoxy-D-ribulose 5-phosphate
- TrpC, Indole-3-glycerol phosphate synthase (COG0134; EC 4.1.1.48): FGL65_RS17610 (WP_147822549.1, 256 aa)
  1-(2-carboxyphenylamino)-1-deoxy-D-ribulose 5-phosphate + H(+) = (1S,2R)-1-C-(indol-3-yl)glycerol 3-phosphate + CO2 + H2O
- TrpA, Tryptophan synthase alpha chain (COG0159; EC 4.2.1.20): FGL65_RS17625 (WP_147822550.1, 254 aa)
  (1S,2R)-1-C-(indol-3-yl)glycerol 3-phosphate + L-serine = D-glyceraldehyde 3-phosphate + L-tryptophan + H2O
- TrpB, Tryptophan synthase beta chain (COG0133; EC 4.2.1.20): FGL65_RS05910 (WP_147820127.1, 405 aa)
  (1S,2R)-1-C-(indol-3-yl)glycerol 3-phosphate + L-serine = D-glyceraldehyde 3-phosphate + L-tryptophan + H2O
Not found in this genome: AroGA (COG2876), AroG1 (COG0722), AroG2 (COG3200), AroB (COG0337), AroD (COG0710), AroK2 (COG1685), AroH (COG4401), TrpB2 (COG1350)
